Protoheme biosynthesis in Capronia epimyces CBS 606.96

Class: Porphyrin-containing compound metabolism. Proteins placed by automatic annotation (unreviewed entries).

Sub-pathway: protoheme from protoporphyrin-IX
Step 1 of 1: protoporphyrin ferrochelatase (EC 4.98.1.1). Genes: A1O3_08181 (W9XSG2)
  heme b + 2 H(+) = protoporphyrin IX + Fe(2+) [RHEA:22584]
